MapMan bin: Polyamine metabolism > spermidine biosynthesis > spermine synthase
Species: Triticum aestivum
Database: MapMan bin assignment (PLAZA 5.0)
Identifier: 8.2.3
Parent bin: Polyamine metabolism > spermidine biosynthesis

Genes assigned to this bin (6):
LOC100682470, LOC123164645, LOC123120961, LOC123111597, LOC123147926, LOC123103399
